Organism: Nocardia wallacei. Proteins placed by automatic annotation (unreviewed entries).

Sub-pathway: L-tryptophan from chorismate
Step 1 of 5: anthranilate synthase (EC 4.1.3.27). Genes: trpE (NWFMUON74_47060, A0A7G1KUW5)
  chorismate + L-glutamine = anthranilate + pyruvate + L-glutamate + H(+) [RHEA:21732]
Step 2 of 5: anthranilate phosphoribosyltransferase (EC 2.4.2.18). Genes: trpD (NWFMUON74_48770, A0A7G1KP84)
  N-(5-phospho-beta-D-ribosyl)anthranilate + diphosphate = 5-phospho-alpha-D-ribose 1-diphosphate + anthranilate [RHEA:11768]
Step 3 of 5: phosphoribosylanthranilate isomerase (EC 5.3.1.24). Genes: trpF (NWFMUON74_49980, A0A7G1KRR7)
  N-(5-phospho-beta-D-ribosyl)anthranilate = 1-(2-carboxyphenylamino)-1-deoxy-D-ribulose 5-phosphate [RHEA:21540]
Step 4 of 5: indole-3-glycerol-phosphate synthase (EC 4.1.1.48). Genes: trpC (NWFMUON74_47040, A0A7G1KNV4)
  1-(2-carboxyphenylamino)-1-deoxy-D-ribulose 5-phosphate + H(+) = (1S,2R)-1-C-(indol-3-yl)glycerol 3-phosphate + CO2 + H2O [RHEA:23476]
Step 5 of 5: tryptophan synthase (EC 4.2.1.20). Genes: trpB_1 (NWFMUON74_15430, A0A7G1KFR9), trpA (NWFMUON74_47020, A0A7G1KP71), trpB_2 (NWFMUON74_47030, A0A7G1KPY7)
  (1S,2R)-1-C-(indol-3-yl)glycerol 3-phosphate + L-serine = D-glyceraldehyde 3-phosphate + L-tryptophan + H2O [RHEA:10532]

Pathway: L-tryptophan biosynthesis (amino-acid biosynthesis) in Nocardia wallacei.
